Solute transport > carrier-mediated transport > APC superfamily > SulP family > sulfate transporter (SULTR)
Olea europaea, MapMan bin assignment (PLAZA 5.0)

Identifier: 24.2.3.1.1
Parent bin: Solute transport > carrier-mediated transport > APC superfamily > SulP family

Genes assigned to this bin (17):
Oeu000236.2 Oeu003379.1 Oeu005856.4 Oeu005857.1 Oeu018404.1 Oeu019540.1 Oeu025386.2 Oeu025629.1 Oeu025630.1 Oeu025761.2 Oeu029461.1 Oeu030704.1 Oeu043631.1 Oeu046385.1 Oeu057392.2 Oeu057393.2 Oeu063606.1
